GAPFILLING (hanpo-GEM): genome-scale metabolic model of Ogataea polymorpha

The model has 4256 reactions, 3312 metabolites and 914 genes. Metabolites by compartment: cytoplasm 860, endoplasmic reticulum membrane 412, mitochondrion 352, mitochondrial membrane 278, extracellular 249, cell envelope 213, lipid particle 207, vacuolar membrane 153, peroxisome 133, endoplasmic reticulum 120, nucleus 117, Golgi membrane 108, Golgi 57, vacuole 53.

Subsystems (reactions, genes):
- Reactions with no subsystem: 2194, 362
- Biosynthesis of secondary metabolites: 576, 262
- Glycerophospholipid metabolism: 557, 34
- Glycerolipid metabolism: 327, 46
- Biosynthesis of antibiotics: 269, 207
- Exchange and demand reactions: 240, 0
- Phosphatidylinositol signaling system: 199, 17
- Inositol phosphate metabolism: 183, 17
- Biosynthesis of amino acids: 135, 111
- Steroid biosynthesis: 115, 27
- Fatty acid metabolism: 109, 16
- Peroxisome: 101, 16
- Fatty acid degradation: 100, 18
- Carbon metabolism: 93, 92
- Purine metabolism: 82, 59
- Sphingolipid metabolism: 80, 11
- Pyrimidine metabolism: 77, 37
- Biosynthesis of unsaturated fatty acids: 66, 10
- Gluconeogenesis: 63, 54
- Glycolysis: 63, 54
- 2-Oxocarboxylic acid metabolism: 56, 33
- Pyruvate metabolism: 46, 54
- Cysteine and methionine metabolism: 45, 34
- Valine, leucine and isoleucine degradation: 45, 22
- Glycine, serine and threonine metabolism: 40, 40
- Terpenoid backbone biosynthesis: 38, 15
- Fatty acid biosynthesis: 36, 5
- Aminoacyl-tRNA biosynthesis: 36, 36
- Arginine and proline metabolism: 33, 25
- Tyrosine metabolism: 33, 19
- Fatty acid elongation: 32, 8
- Phenylalanine, tyrosine and tryptophan biosynthesis: 31, 20
- MAPK signaling pathway - yeast: 30, 21
- Alanine, aspartate and glutamate metabolism: 29, 28
- Glyoxylate and dicarboxylate metabolism: 29, 25
- Tryptophan metabolism: 26, 23
- Citrate cycle (TCA cycle): 26, 29
- Nicotinate and nicotinamide metabolism: 26, 24
- Autophagy - yeast: 25, 11
- Glutathione metabolism: 24, 30
- Endocytosis: 24, 2
- Arginine biosynthesis: 23, 16
- Pantothenate and CoA biosynthesis: 22, 15
- Histidine metabolism: 20, 15
- Valine, leucine and isoleucine biosynthesis: 20, 10
- One carbon pool by folate: 20, 17
- Pentose phosphate pathway: 20, 24
- Starch and sucrose metabolism: 19, 31
- Phenylalanine metabolism: 19, 17
- beta-Alanine metabolism: 19, 15
- Fructose and mannose metabolism: 19, 29
- Amino sugar and nucleotide sugar metabolism: 18, 18
- Phosphonate and phosphinate metabolism: 18, 3
- Propanoate metabolism: 17, 26
- Lysine degradation: 17, 16
- Fatty acid degradation (mitochondrial): 17, 32
- Lysine biosynthesis: 16, 25
- Mitophagy - yeast: 16, 1
- AGE-RAGE signaling pathway in diabetic complications: 16, 1
- Sulfur metabolism: 14, 19
- Pentose and glucuronate interconversions: 14, 22
- Butanoate metabolism: 12, 15
- Folate biosynthesis: 12, 8
- Porphyrin and chlorophyll metabolism: 12, 13
- Riboflavin metabolism: 11, 10
- Selenocompound metabolism: 11, 11
- Thiamine metabolism: 11, 9
- ABC transporters: 10, 2
- Galactose metabolism: 9, 8
- Vitamin B6 metabolism: 8, 5
- Phagosome: 8, 1
- Synthesis and degradation of ketone bodies: 6, 3
- Ubiquinone and other terpenoid-quinone biosynthesis: 5, 7
- Meiosis - yeast: 5, 11
- Longevity regulating pathway - multiple species: 5, 7
- Oxidative phosphorylation: 5, 9
- Alkane metabolism: 5, 3
- Nitrogen metabolism: 4, 4
- C5-Branched dibasic acid metabolism: 3, 3
- Biotin metabolism: 3, 5
- Glycosylphosphatidylinositol (GPI)-anchor biosynthesis: 3, 4
- Monobactam biosynthesis: 3, 4
- RNA degradation: 3, 3
- Taurine and hypotaurine metabolism: 3, 3
- Sesquiterpenoid and triterpenoid biosynthesis: 3, 2
- Transport, extracellular: 3, 4
- Atrazine degradation: 2, 3
- Various types of N-glycan biosynthesis: 2, 12
- Other types of O-glycan biosynthesis: 2, 15
- N-Glycan biosynthesis: 2, 2
- Carbapenem biosynthesis: 2, 2
- Cell cycle - yeast: 1, 2
- Mannose type O-glycan biosynthesis: 1, 4
- Sulfur relay system: 1, 3

Biomass reaction biomass pseudoreaction: 61.9779 ATP + 61.9779 H2O + 0.00099 riboflavin + 0.02 sulphate + lipid + 1e-06 heme a + protein + carbohydrate + RNA + DNA => 61.9779 ADP + 61.9779 H+ + 61.9779 phosphate + biomass